One subsystem of KBase model GCF_000016665.1, a genome-scale metabolic model of Roseiflexus sp. RS-1: 41 reactions and 41 genes.
The model file names no subsystems; reactions are grouped by the subsystem or pathway that their identifiers have in BiGG, VMH, KEGG or MetaCyc, so a group may be only a fragment of its pathway.

1. Uroporphyrinogen I carboxy-lyase, EC 4.1.1.37
   4 H+ + UroporphyrinogenI <=> 4 CO2 + CoproporphyrinogenI  (cytosol)
   Genes: ROSERS_RS09050
   KEGG R04972

2. S-Adenosyl-L-methionine:precorrin-4 C20-methyltransferase, EC 2.1.1.130
   S-Adenosyl-L-methionine + Precorrin 2 <=> S-Adenosyl-homocysteine + H+ + Precorrin 3A  (cytosol)
   Genes: ROSERS_RS02930
   KEGG R03948

3. cobalt-precorrin-4 methyltransferase, EC 2.1.1.133
   S-Adenosyl-L-methionine + Cobalt-precorrin 4 <=> S-Adenosyl-homocysteine + H+ + Cobalt-precorrin 5  (cytosol)
   Genes: ROSERS_RS02935
   KEGG R05810

4. S-adenosyl-L-methionine:precorrin-4 C11 methyltransferase, EC 2.1.1.133
   S-Adenosyl-L-methionine + Precorrin 4 <=> S-Adenosyl-homocysteine + H+ + Precorrin 5  (cytosol)
   Genes: ROSERS_RS02935
   KEGG R05181

5. S-Adenosyl-L-methionine:precorrin-3B C17-methyltransferase, EC 2.1.1.131
   S-Adenosyl-L-methionine + Precorrin 3B <=> S-Adenosyl-homocysteine + 2 H+ + Precorrin 4  (cytosol)
   Genes: ROSERS_RS02940
   KEGG R05180

6. precorrin-3B C17-methyltransferase, EC 2.1.1.131
   S-Adenosyl-L-methionine + Cobalt-precorrin 3 <=> S-Adenosyl-homocysteine + Cobalt-precorrin 4  (cytosol)
   Genes: ROSERS_RS02940
   KEGG R05809

7. S-adenosyl-L-methionine:magnesium-protoporphyrin-IX O-methyltransferase, EC 2.1.1.11
   S-Adenosyl-L-methionine + Mg-protoporphyrin IX <=> S-Adenosyl-homocysteine + Mg-Protoporphyrin IX 13-monomethyl ester  (cytosol)
   Genes: ROSERS_RS13785 and ROSERS_RS09880
   KEGG R04237

8. magnesium-protoporphyrin-IX 13-monomethyl ester,NADPH:oxygen oxidoreductase (hydroxylating), EC 1.14.13.81
   NADPH + O2 + H+ + Mg-Protoporphyrin IX 13-monomethyl ester <=> H2O + NADP + 13(1)-Hydroxy-Mg-protoporphyrin IX 13-monomethyl ester  (cytosol)
   Genes: ROSERS_RS09870
   KEGG R06265

9. magnesium-protoporphyrin-IX 13-monomethyl ester,NADPH:oxygen oxidoreductase (hydroxylating), EC 1.14.13.81
   NADPH + O2 + H+ + 13(1)-Hydroxy-Mg-protoporphyrin IX 13-monomethyl ester <=> 2 H2O + NADP + 13(1)-Oxo-Mg-protoporphyrin IX 13-monomethyl ester  (cytosol)
   Genes: ROSERS_RS09870
   KEGG R06266

10. magnesium-protoporphyrin-IX 13-monomethyl ester,NADPH:oxygen oxidoreductase (hydroxylating), EC 1.14.13.81
   NADPH + O2 + 13(1)-Oxo-Mg-protoporphyrin IX 13-monomethyl ester <=> 2 H2O + NADP + Divinylprotochlorophyllide  (cytosol)
   Genes: ROSERS_RS09870
   KEGG R06267

11. rxn04158
   2 H+ + Divinylprotochlorophyllide <=> Protochlorophyllide  (cytosol)
   Genes: ROSERS_RS04865
   KEGG R06271

12. ATP-dependent ferredoxin:protochlorophyllide-a 7,8-oxidoreductase, EC 1.18.-.-, 1.3.7.7
   H2O + ATP + H+ + Protochlorophyllide <=> ADP + Phosphate + Chlorophyllide  (cytosol)
   Genes: ROSERS_RS09895 or ROSERS_RS09890 or ROSERS_RS09885
   KEGG R06282

13. chlorophyllide-a:phytyl-diphosphate phytyltransferase, EC 2.5.1.62
   H+ + Chlorophyllide + Phytyl diphosphate <=> PPi + Chlorophyll a  (cytosol)
   Genes: ROSERS_RS16815
   KEGG R06284

14. ATP:cob(I)yrinic acid-a,c-diamide Cobeta-adenosyltransferase, EC 2.5.1.17
   ATP + H+ + Cob(I)yrinate diamide <=> Triphosphate + Adenosyl cobyrinate diamide  (cytosol)
   Genes: ROSERS_RS02865
   KEGG R05220

15. ATP:cobinamide Cobeta-adenosyltransferase, EC 2.5.1.17
   ATP + H+ + Cobinamide <=> Triphosphate + Adenosyl cobinamide  (cytosol)
   Genes: ROSERS_RS02865
   KEGG R07268

16. Adenosyl cobinamide kinase, EC 2.7.1.156
   ATP + Adenosyl cobinamide <=> ADP + H+ + Adenosyl cobinamide phosphate  (cytosol)
   Genes: ROSERS_RS02955
   KEGG R05221

17. Adenosyl cobinamide phosphate guanyltransferase, EC 2.7.7.62
   GTP + Adenosyl cobinamide phosphate <=> PPi + H+ + Adenosylcobinamide-GDP  (cytosol)
   Genes: ROSERS_RS02955
   KEGG R05222

18. Adenosylcobalamin 5'-phosphate synthase, EC 2.7.8.26
   alpha-Ribazole + Adenosylcobinamide-GDP <=> H+ + GMP + Calomide  (cytosol)
   Genes: ROSERS_RS23550
   KEGG R05223

19. rxn04413, EC 2.7.1.156
   GTP + Adenosyl cobinamide <=> GDP + H+ + Adenosyl cobinamide phosphate  (cytosol)
   Genes: ROSERS_RS02955
   KEGG R06558

20. adenosylcobyric acid synthase (glutamine-hydrolysing), EC 6.3.5.10
   4 H2O + 4 ATP + 4 L-Glutamine + Adenosyl cobyrinate diamide <=> 4 ADP + 4 Phosphate + 4 L-Glutamate + 4 H+ + Adenosylcobyric acid  (cytosol)
   Genes: ROSERS_RS02965
   KEGG R05225

21. L-Glutamate:tRNA(Glu) ligase (AMP-forming), EC 6.1.1.17, 6.1.1.24
   ATP + L-Glutamate + tRNA-Glu => PPi + AMP + H+ + L-Glutamyl-tRNA-Glu  (cytosol)
   Genes: ROSERS_RS08780
   KEGG R05578

22. L-glutamate-semialdehyde: NADP+ oxidoreductase(L-glutamyl-tRNA(Glu)-forming), EC 1.2.1.70
   NADPH + H+ + L-Glutamyl-tRNA-Glu <=> NADP + L-Glutamate1-semialdehyde + tRNA-Glu  (cytosol)
   Genes: ROSERS_RS09040
   KEGG R04109

23. (S)-4-Amino-5-oxopentanoate 4,5-aminomutase, EC 5.4.3.8
   5-Aminolevulinate <=> L-Glutamate1-semialdehyde  (cytosol)
   Genes: ROSERS_RS09075 and ROSERS_RS13455
   KEGG R02272

24. 5-aminolevulinate hydro-lyase (adding 5-aminolevulinate and cyclizing; porphobilinogen-forming), EC 4.2.1.24
   2 5-Aminolevulinate => 2 H2O + H+ + Porphobilinogen  (cytosol)
   Genes: ROSERS_RS09070
   KEGG R00036

25. porphobilinogen:(4-[2-carboxyethyl]-3-[carboxymethyl]pyrrol-2-yl)methyltransferase (hydrolysing), EC 2.5.1.61, 4.3.1.8
   H2O + 4 Porphobilinogen => 4 NH3 + Hydroxymethylbilane  (cytosol)
   Genes: ROSERS_RS09060
   KEGG R00084

26. Hydroxymethylbilane hydro-lyase(cyclizing), EC 4.2.1.75
   Hydroxymethylbilane <=> H2O + UroporphyrinogenIII  (cytosol)
   Genes: ROSERS_RS09065
   KEGG R03165

27. Uroporphyrinogen-III carboxy-lyase, EC 4.1.1.37
   4 H+ + UroporphyrinogenIII <=> 4 CO2 + CoproporphyrinogenIII  (cytosol)
   Genes: ROSERS_RS09050
   KEGG R03197

28. Coproporphyrinogen:oxygen oxidoreductase(decarboxylating), EC 1.3.3.3
   O2 + 2 H+ + CoproporphyrinogenIII <=> 2 H2O + 2 CO2 + ProtoporphyrinogenIX  (cytosol)
   Genes: ROSERS_RS19960
   KEGG R03220

29. Protoporphyrinogen-IX:oxygen oxidoreductase, EC 1.3.3.4
   3 O2 + 2 ProtoporphyrinogenIX <=> 6 H2O + 2 Protoporphyrin  (cytosol)
   Genes: ROSERS_RS09030
   KEGG R03222

30. Magnesium-protoporphyrin IX chelatase, EC 6.6.1.1
   H2O + ATP + Mg + Protoporphyrin <=> ADP + Phosphate + 3 H+ + Mg-protoporphyrin IX  (cytosol)
   Genes: (ROSERS_RS09855 and ROSERS_RS04585) or (ROSERS_RS15935 and ROSERS_RS13040 and ROSERS_RS09865) or ROSERS_RS14540
   KEGG R03877

31. protoheme ferro-lyase (protoporphyrin-forming), EC 4.99.1.1
   Protoporphyrin + Fe2+ <=> Heme + 2 H+  (cytosol)
   Genes: ROSERS_RS20950 and ROSERS_RS09055
   KEGG R00310

32. protoheme IX farnesyltransferase, EC 2.5.1.-
   H2O + Heme + Farnesyldiphosphate <=> PPi + H+ + hemeO  (cytosol)
   Genes: ROSERS_RS01150
   KEGG R07411

33. L-threonine-O-3-phosphate carboxy-lyase, EC 4.1.1.81
   H+ + L-Threonine phosphate => CO2 + (R)-1-Aminopropan-2-yl phosphate  (cytosol)
   Genes: ROSERS_RS02960
   KEGG R06530

34. precorrin-8X methylmutase, EC 5.4.1.2, 5.4.99.60
   2 H+ + Cobalt-precorrin 8 <=> Cobyrinate  (cytosol)
   Genes: ROSERS_RS02915
   KEGG R05814

35. Fe(II):oxygen oxidoreductase, EC 1.16.3.1
   O2 + 4 H+ + 4 Fe2+ <=> 2 H2O + 4 fe3  (cytosol)
   Genes: ROSERS_RS04150 and ROSERS_RS12740
   KEGG R00078

36. Nicotinate-nucleotide:dimethylbenzimidazole phospho-D-ribosyltransferase, EC 2.4.2.21
   Nicotinate ribonucleotide + Dimethylbenzimidazole <=> H+ + Niacin + alpha-Ribazole 5'-phosphate  (cytosol)
   Genes: ROSERS_RS02875
   KEGG R04148

37. alpha-ribazole 5-phosphate phosphatase, EC 3.1.3.73
   H2O + alpha-Ribazole 5'-phosphate => Phosphate + alpha-Ribazole  (cytosol)
   KEGG R04594

38. Precorrin 8X 11,12-methylmutase, EC 5.4.1.2, 5.4.99.61
   3 H+ + Precorrin 8 <=> Hydrogenobyrinate  (cytosol)
   Genes: ROSERS_RS02915
   KEGG R05177

39. S-Adenosyl-L-methionine:uroporphyrin-III C-methyltransferase, EC 1.3.1.76
   NAD + Precorrin 2 => NADH + 2 H+ + Sirohydrochlorin  (cytosol)
   KEGG R03947

40. sirohydrochlorin cobalt-lyase, EC 4.99.1.3
   Co2+ + Sirohydrochlorin <=> 2 H+ + Cobalt-precorrin 2  (cytosol)
   Genes: ROSERS_RS02905 and ROSERS_RS23015
   KEGG R05807

41. S-Adenosyl-L-methionine:uroporphyrin-III C-methyltransferase, EC 4.99.1.4
   Sirohydrochlorin + Fe2+ => 2 H+ + Siroheme  (cytosol)
   KEGG R02864

Subsystem: Porphyrin and chlorophyll metabolism